sporopollenin precursors biosynthesis in Hypericibacter adhaerens
Subsystem of Hypericibacter-adhaerens (paromita98/RECONSTRUCTION-OF-GENOME-SCALE-METABOLIC-MODEL), a genome-scale metabolic model of Hypericibacter adhaerens. It holds 47 reactions and 1 gene.

reaction | equation | compartment | EC | gene rule | PMID
Butanoate:CoA ligase (AMP-forming) | ATP + CoA + Butyrate → PPi + H+ + AMP + Butyryl-CoA | cytosol | 6.2.1.3 | NZ_CP042582_1_3287269_3285674 | -
FACOAL140(ISO) | ATP + CoA + fa1 → PPi + AMP + fa1coa | cytosol | 6.2.1.3 | NZ_CP042582_1_3287269_3285674 | -
FACOAL150(anteiso) | ATP + CoA + fa4 → PPi + AMP + fa4coa | cytosol | 6.2.1.3 | NZ_CP042582_1_3287269_3285674 | -
FACOAL150(ISO) | ATP + CoA + fa3 → PPi + AMP + fa3coa | cytosol | 6.2.1.3 | NZ_CP042582_1_3287269_3285674 | -
FACOAL160(ISO) | ATP + CoA + fa6 → PPi + AMP + fa6coa | cytosol | 6.2.1.3 | NZ_CP042582_1_3287269_3285674 | -
FACOAL170(anteiso) | ATP + CoA + fa12 → PPi + AMP + fa12coa | cytosol | 6.2.1.3 | NZ_CP042582_1_3287269_3285674 | -
FACOAL170(ISO) | ATP + CoA + fa11 → PPi + AMP + fa11coa | cytosol | 6.2.1.3 | NZ_CP042582_1_3287269_3285674 | -
fatty-acid-CoA ligase (decanoate transport via vectoral Co-A coupling) | ATP [cytosol] + CoA [cytosol] + H+ [extracellular space] + Decanoate [extracellular space] → PPi [cytosol] + 2 H+ [cytosol] + AMP [cytosol] + Decanoyl-CoA [cytosol] | several | 6.2.1.3 | NZ_CP042582_1_3287269_3285674 | -
decanoyl-CoA hydrolase | H2O + Decanoyl-CoA → H+ + CoA + Decanoate | cytosol | 3.1.2.2 | - | -
fatty-acid--CoA ligase (decanoate), peroxisomal | ATP + CoA + Decanoate → PPi + H+ + AMP + Decanoyl-CoA | cytosol | 6.2.1.3 | NZ_CP042582_1_3287269_3285674 | -
fatty-acid-CoA ligase (dodecanoate transport via vectoral Co-A coupling) | ATP [cytosol] + CoA [cytosol] + H+ [extracellular space] + ddca [extracellular space] → PPi [cytosol] + 2 H+ [cytosol] + AMP [cytosol] + Lauroyl-CoA [cytosol] | several | 6.2.1.3 | NZ_CP042582_1_3287269_3285674 | -
lauroyl-CoA hydrolase | H2O + Lauroyl-CoA → H+ + CoA + ddca | cytosol | 3.1.2.2 | - | -
acyl-coenzyme A ligase | ATP + CoA + ddca → PPi + H+ + AMP + Lauroyl-CoA | cytosol | 6.2.1.3 | NZ_CP042582_1_3287269_3285674 | -
fatty-acid-CoA ligase (tetradecanoate transport via vectoral Co-A coupling) | ATP [cytosol] + CoA [cytosol] + H+ [extracellular space] + Myristic acid [extracellular space] → PPi [cytosol] + 2 H+ [cytosol] + AMP [cytosol] + Myristoyl-CoA [cytosol] | several | 6.2.1.3 | NZ_CP042582_1_3287269_3285674 | -
myristoyl-CoA hydrolase | H2O + Myristoyl-CoA → H+ + CoA + Myristic acid | cytosol | 3.1.2.2 | - | -
acyl-coenzyme A ligase | ATP + CoA + Myristic acid → PPi + H+ + AMP + Myristoyl-CoA | cytosol | 6.2.1.3 | NZ_CP042582_1_3287269_3285674 | -
fatty-acid-CoA ligase (tetradecenoate transport via vectoral Co-A coupling) | ATP [cytosol] + CoA [cytosol] + H+ [extracellular space] + tetradecenoate [extracellular space] → PPi [cytosol] + H+ [cytosol] + AMP [cytosol] + Tetradecenoyl-CoA [cytosol] | several | 6.2.1.3 | NZ_CP042582_1_3287269_3285674 | -
fatty-acid-CoA ligase (hexadecanoate transport via vectoral Co-A coupling) | ATP [cytosol] + CoA [cytosol] + H+ [extracellular space] + Palmitate [extracellular space] → PPi [cytosol] + 2 H+ [cytosol] + AMP [cytosol] + Palmitoyl-CoA [cytosol] | several | 6.2.1.3 | NZ_CP042582_1_3287269_3285674 | -
Palmitoyl-CoA hydrolase | H2O + Palmitoyl-CoA → H+ + CoA + Palmitate | cytosol | 3.1.2.2 | - | -
Palmitate:CoA ligase (AMP-forming) | ATP + CoA + Palmitate → PPi + H+ + AMP + Palmitoyl-CoA | cytosol | 6.2.1.3 | NZ_CP042582_1_3287269_3285674 | -
fatty-acid-CoA ligase (hexadecenoate transport via vectoral Co-A coupling) | ATP [cytosol] + CoA [cytosol] + H+ [extracellular space] + hexadecenoate [extracellular space] → PPi [cytosol] + H+ [cytosol] + AMP [cytosol] + Hexadecenoyl-CoA [cytosol] | several | 6.2.1.3 | NZ_CP042582_1_3287269_3285674 | -
fatty-acid-CoA ligase (octadecanoate transport via vectoral Co-A coupling) | ATP [cytosol] + CoA [cytosol] + H+ [extracellular space] + ocdca [extracellular space] → PPi [cytosol] + 2 H+ [cytosol] + AMP [cytosol] + strcoa [cytosol] | several | 6.2.1.3 | NZ_CP042582_1_3287269_3285674 | -
Stearoyl-CoA hydrolase | H2O + strcoa → H+ + CoA + ocdca | cytosol | 3.1.2.2 | - | -
acyl-coenzyme A ligase | ATP + CoA + ocdca → PPi + H+ + AMP + strcoa | cytosol | 6.2.1.3 | NZ_CP042582_1_3287269_3285674 | -
fatty-acid-CoA ligase (octadecenoate transport via vectoral Co-A coupling) | ATP [cytosol] + CoA [cytosol] + H+ [extracellular space] + octadecenoate [extracellular space] → PPi [cytosol] + H+ [cytosol] + AMP [cytosol] + Octadecenoyl-CoA [cytosol] | several | 6.2.1.3 | NZ_CP042582_1_3287269_3285674 | -
fatty-acid-CoA ligase (hexanoate transport via vectoral Co-A coupling) | ATP [cytosol] + CoA [cytosol] + H+ [extracellular space] + Hexanoate [extracellular space] → PPi [cytosol] + 2 H+ [cytosol] + AMP [cytosol] + Hexanoyl-CoA [cytosol] | several | 6.2.1.3 | NZ_CP042582_1_3287269_3285674 | -
fatty-acid-CoA ligase (octanoate transport via vectoral Co-A coupling) | ATP [cytosol] + CoA [cytosol] + H+ [extracellular space] + octanoate [extracellular space] → PPi [cytosol] + 2 H+ [cytosol] + AMP [cytosol] + Octanoyl-CoA [cytosol] | several | 6.2.1.3 | NZ_CP042582_1_3287269_3285674 | -
octanoyl-CoA ligase | ATP + CoA + octanoate → PPi + H+ + AMP + Octanoyl-CoA | cytosol | 6.2.1.3 | NZ_CP042582_1_3287269_3285674 | -
fatty-acid--CoA ligase (octadecynoate) | ATP + CoA + octadecynoate → PPi + AMP + Octadecynoyl-CoA | cytosol | 6.2.1.3 | NZ_CP042582_1_3287269_3285674 | -
fatty-acid--CoA ligase (Iso-C16:1) | ATP + CoA + Fatty acid (Iso-C16:1) ⇌ PPi + H+ + AMP + Iso-C16:1 CoA | cytosol | 6.2.1.3 | NZ_CP042582_1_3287269_3285674 | -
fatty-acid--CoA ligase (anteiso-C17:1) | ATP + CoA + Fatty acid (Anteiso-C17:1) ⇌ PPi + H+ + AMP + Anteiso-C17:1 CoA | cytosol | 6.2.1.3 | NZ_CP042582_1_3287269_3285674 | -
fatty-acid--CoA ligase (Iso-C17:1) | ATP + CoA + Fatty acid (Iso-C17:1) ⇌ PPi + H+ + AMP + Iso-C17:1 CoA | cytosol | 6.2.1.3 | NZ_CP042582_1_3287269_3285674 | -
fatty-acid--CoA ligase (Iso-C14:0) | ATP + CoA + fa1 → PPi + AMP + Iso-C14:0 CoA | cytosol | 6.2.1.3 | NZ_CP042582_1_3287269_3285674 | -
fatty-acid--CoA ligase (anteiso-C15:0) | ATP + CoA + fa4 → PPi + AMP + Anteiso-C15:0 CoA | cytosol | 6.2.1.3 | NZ_CP042582_1_3287269_3285674 | -
fatty-acid--CoA ligase (Iso-C15:0) | ATP + CoA + fa3 → PPi + AMP + Iso-C15:0 CoA | cytosol | 6.2.1.3 | NZ_CP042582_1_3287269_3285674 | -
fatty-acid--CoA ligase (Iso-C16:0) | ATP + CoA + fa6 → PPi + AMP + Iso-C16:0 CoA | cytosol | 6.2.1.3 | NZ_CP042582_1_3287269_3285674 | -
fatty-acid--CoA ligase (Iso-C17:0) | ATP + CoA + fa11 → PPi + AMP + Iso-C17:0 CoA | cytosol | 6.2.1.3 | NZ_CP042582_1_3287269_3285674 | -
Icosanoyl-CoA hydrolase | H2O + Icosanoyl-CoA → 2 H+ + CoA + Arachidic acid | cytosol | 3.1.2.2 | - | -
Oleoyl-CoA hydrolase | H2O + Oleoyl-CoA → H+ + CoA + Oleate | cytosol | 3.1.2.2 | - | -
acyl coa transferase (c18:1(c9)) | ATP + CoA + Oleate → PPi + H+ + AMP + cis-octadec-9-enoyl-coa | cytosol | 6.2.1.3 | NZ_CP042582_1_3287269_3285674 | -
Linoleoyl-CoA hydrolase | H2O + Linoleoyl-CoA → 2 H+ + CoA + Linoleate | cytosol | 3.1.2.2 | - | -
rxn11713 | H2O + alpha-Linolenoyl-CoA → 2 H+ + CoA + Linolenate | cytosol | 3.1.2.2 | - | -
rxn11714 | H2O + (5Z,8Z,11Z,14Z,17Z)-Icosapentaenoyl-CoA → 2 H+ + CoA + Eicosapentaenoic acid | cytosol | 3.1.2.2 | - | -
rxn11715 | H2O + (4Z,7Z,10Z,13Z,16Z,19Z)-Docosahexaenoyl-CoA → 2 H+ + CoA + Docosahexaenoic acid | cytosol | 3.1.2.2 | - | -
rxn11716 | H2O + gamma-Linolenoyl-CoA → 2 H+ + CoA + Gamolenic acid | cytosol | 3.1.2.2 | - | -
rxn11717 | H2O + 8,11,14-Icosatrienoyl-CoA → 2 H+ + CoA + 8,11,14-Icosatrienoate | cytosol | 3.1.2.2 | - | -
rxn11718 | H2O + Arachidonyl-CoA → 2 H+ + CoA + Arachidonate | cytosol | 3.1.2.2 | - | -